One subsystem of EMBL GEMs Adhaeribacter aquaticus DSM 16391, a genome-scale metabolic model of Adhaeribacter aquaticus DSM 16391: 3 reactions and 3 genes.
The model file names no subsystems; reactions are grouped by the subsystem or pathway that their identifiers have in BiGG, VMH, KEGG or MetaCyc, so a group may be only a fragment of its pathway.

1. ACP1 FMN, EC 3.1.3.2
   FMN + H2O -> Phosphate + Riboflavin  (cytosol)
   Genes: WP_026464150.1

2. GTP cyclohydrolase II
   GTP + 3 H2O -> Formate + 2 H+ + Diphosphate + 2 5 Diamino 6 hydroxy 4 5 phosphoribosylamino pyrimidine  (cytosol)
   Genes: WP_026464145.1

3. Diaminohydroxyphosphoribosylaminopyrimidine deaminase
   H+ + H2O + 2 5 Diamino 6 hydroxy 4 5 phosphoribosylamino pyrimidine -> 5-Amino-6-(5'-phosphoribosylamino)uracil + Ammonium  (cytosol)
   Genes: WP_034257159.1

Subsystem: Riboflavin metabolism